# SMOC2
Organism: Homo sapiens
Evidence: text mining, prediction, high-throughput screens or automatic expansion of pathway diagrams; not curated as such by hand
Identifier: Q9H3U7
Protein name: SPARC-related modular calcium-binding protein 2

Text-mined or predicted regulation:
- AHR (Aryl hydrocarbon receptor) induces transcription of SMOC2 [ExTRI; PMID 19146932]
- Transcription factors without a cited paper, each regulates transcription of SMOC2: ASCL1, GRHL2, HIF1A, PRDM14, SOX11, XBP1 [ReMap, DoRothEA confidence D]; CEBPA, CTCF, EGR1, ESR1, ETS1, FOS, FOXA1, GATA2, GATA3, HNF4A, RUNX1, STAT1, TFAP2C [PAZAR, DoRothEA confidence D]; CLOCK [HOCOMOCO, ReMap, DoRothEA confidence C]; ZNF263 [PAZAR, ReMap, DoRothEA confidence B]